Glycolysis in Halothiobacillus neapolitanus c2

Genome GCF_000024765.1 (Gammaproteobacteria); 11 of 18 orthologous groups present.

- Glk, Glucokinase (COG0837; EC 2.7.1.2): HNEAP_RS06235 (WP_012824111.1, 338 aa)
  D-glucose + ATP = D-glucose 6-phosphate + ADP + H(+)
- Pgi, Glucose-6-phosphate isomerase (COG0166; EC 5.3.1.9): HNEAP_RS05010 (WP_012823867.1, 547 aa)
  alpha-D-glucose 6-phosphate = beta-D-fructose 6-phosphate
- PfkA, 6-phosphofructokinase, ATP- or PPi-dependent (COG0205; EC 2.7.1.11;EC 2.7.1.90): HNEAP_RS09235 (WP_012824713.1, 418 aa)
  beta-D-fructose 6-phosphate + ATP = beta-D-fructose 1,6-bisphosphate + ADP + H(+); beta-D-fructose 6-phosphate + diphosphate = beta-D-fructose 1,6-bisphosphate + phosphate + H(+)
- RbsK, 6-phosphofructokinase, ribokinase family (COG0524; EC 2.7.1.11): HNEAP_RS00145 (WP_012822932.1, 420 aa)
  beta-D-fructose 6-phosphate + ATP = beta-D-fructose 1,6-bisphosphate + ADP + H(+)
- Fba, Fructose bisphosphate aldolase, class II (COG0191; EC 4.1.2.13): HNEAP_RS02015 (WP_012823298.1, 354 aa)
  beta-D-fructose 1,6-bisphosphate = D-glyceraldehyde 3-phosphate + dihydroxyacetone phosphate
- TpiA, Triosephosphate isomerase (COG0149; EC 5.3.1.1): HNEAP_RS09785 (WP_012824820.1, 256 aa)
  D-glyceraldehyde 3-phosphate = dihydroxyacetone phosphate
- GapA, Glyceraldehyde-3-phosphate dehydrogenase (COG0057; EC 1.2.1.12): HNEAP_RS02030 (WP_012823301.1, 332 aa), HNEAP_RS07680 (WP_012824397.1, 336 aa)
  D-glyceraldehyde 3-phosphate + phosphate + NAD(+) = (2R)-3-phospho-glyceroyl phosphate + NADH + H(+)
- Pgk, 3-phosphoglycerate kinase (COG0126; EC 2.7.2.3): HNEAP_RS02025 (WP_012823300.1, 399 aa)
  (2R)-3-phosphoglycerate + ATP = (2R)-3-phospho-glyceroyl phosphate + ADP
- GpmI, Phosphoglycerate mutase, BPG-independent (COG0696; EC 5.4.2.12): HNEAP_RS00570 (WP_012823020.1, 513 aa)
  (2R)-2-phosphoglycerate = (2R)-3-phosphoglycerate
- Eno, Enolase (COG0148; EC 4.2.1.11): HNEAP_RS03355 (WP_012823552.1, 426 aa), HNEAP_RS04865 (WP_012823844.1, 431 aa)
  (2R)-2-phosphoglycerate = phosphoenolpyruvate + H2O
- PykF, Pyruvate kinase (COG0469; EC 2.7.1.40): HNEAP_RS02020 (WP_012823299.1, 491 aa), HNEAP_RS04880 (WP_133484578.1, 149 aa)
  pyruvate + ATP = phosphoenolpyruvate + ADP + H(+)
Not found in this genome: Hxk (COG5026), OxdD (COG2140), Pfk2 (COG4809), Fba1 (COG3588), FbaB (COG1830), GpmA (COG0588), ApgM (COG3635)
